# Sobic.006G167800 targets (part 2 of 2)

Organism: Sorghum bicolor
Source: PlantRegMap
Method: promoter motif matches that lie in conserved elements or pass the FunTFBS conservation filter

Targets with a motif in a conserved element, continued:
Sobic.003G328800, Sobic.003G329400, Sobic.003G329500, Sobic.003G330200, Sobic.003G331400, Sobic.003G333501, Sobic.003G333800, Sobic.003G334300, Sobic.003G334600, Sobic.003G335300, Sobic.003G336400, Sobic.003G336550, Sobic.003G336600, Sobic.003G337200, Sobic.003G337800, Sobic.003G338100, Sobic.003G338200, Sobic.003G338801, Sobic.003G338900, Sobic.003G340500, Sobic.003G341700, Sobic.003G343100, Sobic.003G343400, Sobic.003G343500, Sobic.003G344501,
Sobic.003G346000, Sobic.003G346700, Sobic.003G348200, Sobic.003G352100, Sobic.003G352500, Sobic.003G352900, Sobic.003G353000, Sobic.003G354000, Sobic.003G356100, Sobic.003G356400, Sobic.003G357100, Sobic.003G358100, Sobic.003G360200, Sobic.003G361100, Sobic.003G362200, Sobic.003G364900, Sobic.003G365700, Sobic.003G368000, Sobic.003G369066, Sobic.003G369100, Sobic.003G370600, Sobic.003G371250, Sobic.003G372400, Sobic.003G372600, Sobic.003G372800,
Sobic.003G373150, Sobic.003G374100, Sobic.003G374150, Sobic.003G375600, Sobic.003G376500, Sobic.003G376900, Sobic.003G377300, Sobic.003G378100, Sobic.003G381800, Sobic.003G382300, Sobic.003G386400, Sobic.003G386900, Sobic.003G387700, Sobic.003G388000, Sobic.003G388100, Sobic.003G388201, Sobic.003G388251, Sobic.003G389400, Sobic.003G390300, Sobic.003G390800, Sobic.003G393300, Sobic.003G393800, Sobic.003G395000, Sobic.003G395300, Sobic.003G395700,
Sobic.003G397600, Sobic.003G397700, Sobic.003G397800, Sobic.003G398500, Sobic.003G398600, Sobic.003G398700, Sobic.003G398800, Sobic.003G399700, Sobic.003G400400, Sobic.003G401000, Sobic.003G402200, Sobic.003G402600, Sobic.003G403300, Sobic.003G404300, Sobic.003G405400, Sobic.003G405500, Sobic.003G407950, Sobic.003G409600, Sobic.003G409800, Sobic.003G409900, Sobic.003G412700, Sobic.003G413100, Sobic.003G414100, Sobic.003G416700, Sobic.003G419100,
Sobic.003G419800, Sobic.003G420000, Sobic.003G420100, Sobic.003G422300, Sobic.003G423600, Sobic.003G426900, Sobic.003G427000, Sobic.003G428500, Sobic.003G428700, Sobic.003G429200, Sobic.003G429800, Sobic.003G430700, Sobic.003G430950, Sobic.003G431400, Sobic.003G432300, Sobic.003G432500, Sobic.003G433500, Sobic.003G434200, Sobic.003G435300, Sobic.003G436000, Sobic.003G436500, Sobic.003G438200, Sobic.003G440001, Sobic.003G440500, Sobic.003G440600,
Sobic.003G440700, Sobic.003G440800, Sobic.003G442300, Sobic.003G442800, Sobic.003G444500, Sobic.003G445300, Sobic.003G445800, Sobic.004G000100, Sobic.004G002350, Sobic.004G003000, Sobic.004G003700, Sobic.004G005900, Sobic.004G006300, Sobic.004G006500, Sobic.004G007400, Sobic.004G010600, Sobic.004G010900, Sobic.004G011000, Sobic.004G011201, Sobic.004G011300, Sobic.004G011433, Sobic.004G012600, Sobic.004G012700, Sobic.004G015700, Sobic.004G016500,
Sobic.004G018000, Sobic.004G018200, Sobic.004G018300, Sobic.004G020000, Sobic.004G023200, Sobic.004G024700, Sobic.004G026400, Sobic.004G028900, Sobic.004G030000, Sobic.004G031100, Sobic.004G031900, Sobic.004G034700, Sobic.004G035900, Sobic.004G036300, Sobic.004G037100, Sobic.004G039200, Sobic.004G040000, Sobic.004G040100, Sobic.004G041900, Sobic.004G042800, Sobic.004G043600, Sobic.004G044100, Sobic.004G044250, Sobic.004G047100, Sobic.004G047200,
Sobic.004G048100, Sobic.004G048900, Sobic.004G049000, Sobic.004G050400, Sobic.004G051600, Sobic.004G052900, Sobic.004G053100, Sobic.004G054200, Sobic.004G054600, Sobic.004G057100, Sobic.004G057400, Sobic.004G057700, Sobic.004G057900, Sobic.004G058100, Sobic.004G061701, Sobic.004G061800, Sobic.004G067050, Sobic.004G069700, Sobic.004G070500, Sobic.004G070800, Sobic.004G073600, Sobic.004G075900, Sobic.004G076100, Sobic.004G077100, Sobic.004G078700,
Sobic.004G079000, Sobic.004G079600, Sobic.004G079700, Sobic.004G080000, Sobic.004G080600, Sobic.004G081501, Sobic.004G082050, Sobic.004G082101, Sobic.004G083600, Sobic.004G085000, Sobic.004G085200, Sobic.004G085400, Sobic.004G087500, Sobic.004G088300, Sobic.004G091200, Sobic.004G091600, Sobic.004G093100, Sobic.004G095200, Sobic.004G096500, Sobic.004G097100, Sobic.004G097900, Sobic.004G098000, Sobic.004G099500, Sobic.004G099800, Sobic.004G100100,
Sobic.004G100200, Sobic.004G101000, Sobic.004G104600, Sobic.004G106700, Sobic.004G107300, Sobic.004G107400, Sobic.004G107600, Sobic.004G109600, Sobic.004G111000, Sobic.004G113700, Sobic.004G115600, Sobic.004G116050, Sobic.004G117532, Sobic.004G122900, Sobic.004G123100, Sobic.004G127900, Sobic.004G128000, Sobic.004G128633, Sobic.004G131040, Sobic.004G132900, Sobic.004G138450, Sobic.004G146500, Sobic.004G146800, Sobic.004G150200, Sobic.004G155100,
Sobic.004G155700, Sobic.004G156200, Sobic.004G156300, Sobic.004G156666, Sobic.004G158200, Sobic.004G158600, Sobic.004G163300, Sobic.004G163350, Sobic.004G163400, Sobic.004G164000, Sobic.004G165900, Sobic.004G166900, Sobic.004G168900, Sobic.004G169401, Sobic.004G170300, Sobic.004G172600, Sobic.004G172700, Sobic.004G173200, Sobic.004G175300, Sobic.004G175700, Sobic.004G176800, Sobic.004G177100, Sobic.004G178200, Sobic.004G181400, Sobic.004G181600,
Sobic.004G181700, Sobic.004G183100, Sobic.004G183200, Sobic.004G183600, Sobic.004G184700, Sobic.004G193000, Sobic.004G193350, Sobic.004G193400, Sobic.004G194900, Sobic.004G195500, Sobic.004G195600, Sobic.004G197800, Sobic.004G198900, Sobic.004G200200, Sobic.004G202800, Sobic.004G203500, Sobic.004G203600, Sobic.004G204100, Sobic.004G205400, Sobic.004G206401, Sobic.004G207200, Sobic.004G207600, Sobic.004G207700, Sobic.004G207766, Sobic.004G210500,
Sobic.004G211600, Sobic.004G212250, Sobic.004G213200, Sobic.004G213600, Sobic.004G214300, Sobic.004G214900, Sobic.004G216400, Sobic.004G216700, Sobic.004G217450, Sobic.004G220000, Sobic.004G222150, Sobic.004G223600, Sobic.004G224000, Sobic.004G226900, Sobic.004G228200, Sobic.004G228300, Sobic.004G228700, Sobic.004G230900, Sobic.004G231001, Sobic.004G231300, Sobic.004G231400, Sobic.004G231900, Sobic.004G232800, Sobic.004G233400, Sobic.004G235200,
Sobic.004G235500, Sobic.004G236300, Sobic.004G236400, Sobic.004G236550, Sobic.004G237400, Sobic.004G238500, Sobic.004G241000, Sobic.004G243600, Sobic.004G244100, Sobic.004G246900, Sobic.004G247800, Sobic.004G248600, Sobic.004G249500, Sobic.004G249900, Sobic.004G250500, Sobic.004G251350, Sobic.004G252800, Sobic.004G252900, Sobic.004G253601, Sobic.004G256600, Sobic.004G258800, Sobic.004G259500, Sobic.004G259600, Sobic.004G259700, Sobic.004G261600,
Sobic.004G262100, Sobic.004G263200, Sobic.004G263300, Sobic.004G263800, Sobic.004G264500, Sobic.004G266500, Sobic.004G266600, Sobic.004G267800, Sobic.004G270350, Sobic.004G270600, Sobic.004G271200, Sobic.004G272400, Sobic.004G273600, Sobic.004G275100, Sobic.004G277400, Sobic.004G279150, Sobic.004G281400, Sobic.004G282400, Sobic.004G282700, Sobic.004G284900, Sobic.004G286351, Sobic.004G288600, Sobic.004G291700, Sobic.004G294200, Sobic.004G294800,
Sobic.004G297000, Sobic.004G298500, Sobic.004G300900, Sobic.004G301400, Sobic.004G301700, Sobic.004G301800, Sobic.004G305600, Sobic.004G306200, Sobic.004G307200, Sobic.004G308300, Sobic.004G309500, Sobic.004G309800, Sobic.004G309900, Sobic.004G310700, Sobic.004G312700, Sobic.004G313800, Sobic.004G314700, Sobic.004G315500, Sobic.004G315700, Sobic.004G317700, Sobic.004G319800, Sobic.004G319900, Sobic.004G320401, Sobic.004G321100, Sobic.004G321400,
Sobic.004G321800, Sobic.004G323800, Sobic.004G324400, Sobic.004G324900, Sobic.004G324950, Sobic.004G325300, Sobic.004G326500, Sobic.004G326600, Sobic.004G327900, Sobic.004G328900, Sobic.004G330900, Sobic.004G331100, Sobic.004G331600, Sobic.004G336800, Sobic.004G338300, Sobic.004G339500, Sobic.004G340400, Sobic.004G343400, Sobic.004G343500, Sobic.004G344700, Sobic.004G344800, Sobic.004G347400, Sobic.004G347500, Sobic.004G347833, Sobic.004G348600,
Sobic.004G351000, Sobic.004G351100, Sobic.004G351300, Sobic.004G351800, Sobic.004G352200, Sobic.004G352600, Sobic.004G354000, Sobic.004G356500, Sobic.004G356600, Sobic.004G357400, Sobic.004G358000, Sobic.005G000500, Sobic.005G002700, Sobic.005G003200, Sobic.005G008400, Sobic.005G008600, Sobic.005G011400, Sobic.005G012000, Sobic.005G013050, Sobic.005G014700, Sobic.005G016700, Sobic.005G017400, Sobic.005G018400, Sobic.005G019900, Sobic.005G020100,
Sobic.005G020900, Sobic.005G021000, Sobic.005G022500, Sobic.005G025400, Sobic.005G025900, Sobic.005G026200, Sobic.005G026400, Sobic.005G027032, Sobic.005G027250, Sobic.005G028100, Sobic.005G028600, Sobic.005G029866, Sobic.005G031100, Sobic.005G033300, Sobic.005G034600, Sobic.005G034700, Sobic.005G035900, Sobic.005G036100, Sobic.005G036300, Sobic.005G036350, Sobic.005G036450, Sobic.005G039500, Sobic.005G040200, Sobic.005G041900, Sobic.005G042100,
Sobic.005G044300, Sobic.005G044700, Sobic.005G047500, Sobic.005G048600, Sobic.005G055600, Sobic.005G056000, Sobic.005G064000, Sobic.005G066800, Sobic.005G072600, Sobic.005G077750, Sobic.005G079800, Sobic.005G080200, Sobic.005G087666, Sobic.005G090200, Sobic.005G094332, Sobic.005G104850, Sobic.005G105000, Sobic.005G106101, Sobic.005G107300, Sobic.005G110502, Sobic.005G110520, Sobic.005G110800, Sobic.005G111500, Sobic.005G113766, Sobic.005G115500,
Sobic.005G116900, Sobic.005G123000, Sobic.005G127500, Sobic.005G129400, Sobic.005G131500, Sobic.005G132700, Sobic.005G138800, Sobic.005G139400, Sobic.005G142300, Sobic.005G156500, Sobic.005G157500, Sobic.005G158300, Sobic.005G160100, Sobic.005G165900, Sobic.005G168300, Sobic.005G169700, Sobic.005G169800, Sobic.005G170150, Sobic.005G171001, Sobic.005G175200, Sobic.005G177600, Sobic.005G178300, Sobic.005G181000, Sobic.005G181300, Sobic.005G183300,
Sobic.005G188200, Sobic.005G191101, Sobic.005G194000, Sobic.005G198300, Sobic.005G204900, Sobic.005G212201, Sobic.005G217000, Sobic.005G220000, Sobic.005G226600, Sobic.005G231800, Sobic.005G232100, Sobic.005G232200, Sobic.006G002800, Sobic.006G004500, Sobic.006G008300, Sobic.006G008400, Sobic.006G008600, Sobic.006G008800, Sobic.006G009400, Sobic.006G010600, Sobic.006G013000, Sobic.006G013100, Sobic.006G014400, Sobic.006G015700, Sobic.006G016700,
Sobic.006G018900, Sobic.006G019901, Sobic.006G022500, Sobic.006G024000, Sobic.006G024600, Sobic.006G025000, Sobic.006G028100, Sobic.006G029700, Sobic.006G030100, Sobic.006G030250, Sobic.006G032300, Sobic.006G033500, Sobic.006G034500, Sobic.006G034800, Sobic.006G035900, Sobic.006G037300, Sobic.006G037650, Sobic.006G039800, Sobic.006G041100, Sobic.006G041432, Sobic.006G041866, Sobic.006G043600, Sobic.006G044932, Sobic.006G045000, Sobic.006G046700,
Sobic.006G049100, Sobic.006G049600, Sobic.006G051300, Sobic.006G056700, Sobic.006G057000, Sobic.006G057200, Sobic.006G058500, Sobic.006G059800, Sobic.006G059900, Sobic.006G061000, Sobic.006G062200, Sobic.006G062433, Sobic.006G063600, Sobic.006G064000, Sobic.006G065400, Sobic.006G065800, Sobic.006G066300, Sobic.006G067000, Sobic.006G067500, Sobic.006G067600, Sobic.006G072000, Sobic.006G072501, Sobic.006G073600, Sobic.006G073800, Sobic.006G074100,
Sobic.006G075100, Sobic.006G076300, Sobic.006G077500, Sobic.006G079900, Sobic.006G080400, Sobic.006G080900, Sobic.006G081600, Sobic.006G082200, Sobic.006G082900, Sobic.006G083201, Sobic.006G084100, Sobic.006G084201, Sobic.006G084500, Sobic.006G085800, Sobic.006G085900, Sobic.006G086000, Sobic.006G086500, Sobic.006G086700, Sobic.006G086800, Sobic.006G086900, Sobic.006G087100, Sobic.006G088820, Sobic.006G089101, Sobic.006G091200, Sobic.006G094400,
Sobic.006G094800, Sobic.006G095000, Sobic.006G095200, Sobic.006G095400, Sobic.006G096700, Sobic.006G097100, Sobic.006G098300, Sobic.006G098500, Sobic.006G099001, Sobic.006G102550, Sobic.006G106000, Sobic.006G106300, Sobic.006G106400, Sobic.006G107600, Sobic.006G107900, Sobic.006G108100, Sobic.006G108200, Sobic.006G108700, Sobic.006G108766, Sobic.006G108900, Sobic.006G112500, Sobic.006G112850, Sobic.006G114150, Sobic.006G114300, Sobic.006G115100,
Sobic.006G115300, Sobic.006G115400, Sobic.006G115466, Sobic.006G116700, Sobic.006G116801, Sobic.006G119200, Sobic.006G119600, Sobic.006G120200, Sobic.006G121100, Sobic.006G121400, Sobic.006G121700, Sobic.006G122100, Sobic.006G122200, Sobic.006G122600, Sobic.006G124300, Sobic.006G125400, Sobic.006G126800, Sobic.006G127500, Sobic.006G127700, Sobic.006G127750, Sobic.006G128100, Sobic.006G128300, Sobic.006G128400, Sobic.006G129900, Sobic.006G131500,
Sobic.006G133500, Sobic.006G133900, Sobic.006G134800, Sobic.006G135200, Sobic.006G136600, Sobic.006G137500, Sobic.006G138100, Sobic.006G138200, Sobic.006G140500, Sobic.006G140600, Sobic.006G140801, Sobic.006G142332, Sobic.006G142365, Sobic.006G143100, Sobic.006G143200, Sobic.006G143300, Sobic.006G145650, Sobic.006G146150, Sobic.006G146400, Sobic.006G148900, Sobic.006G149200, Sobic.006G149500, Sobic.006G150200, Sobic.006G150400, Sobic.006G152600,
Sobic.006G153300, Sobic.006G153550, Sobic.006G154000, Sobic.006G154300, Sobic.006G154900, Sobic.006G159700, Sobic.006G160900, Sobic.006G161500, Sobic.006G162800, Sobic.006G165100, Sobic.006G166000, Sobic.006G167100, Sobic.006G167200, Sobic.006G167600, Sobic.006G168000, Sobic.006G168500, Sobic.006G168800, Sobic.006G169200, Sobic.006G169300, Sobic.006G169500, Sobic.006G169700, Sobic.006G170200, Sobic.006G171700, Sobic.006G172200, Sobic.006G172300,
Sobic.006G172900, Sobic.006G173900, Sobic.006G175400, Sobic.006G176000, Sobic.006G176700, Sobic.006G177500, Sobic.006G177600, Sobic.006G178000, Sobic.006G178100, Sobic.006G179000, Sobic.006G180300, Sobic.006G181400, Sobic.006G182100, Sobic.006G182500, Sobic.006G183301, Sobic.006G184700, Sobic.006G184800, Sobic.006G184900, Sobic.006G187000, Sobic.006G188200, Sobic.006G189900, Sobic.006G190500, Sobic.006G192500, Sobic.006G192600, Sobic.006G192700,
Sobic.006G193500, Sobic.006G194700, Sobic.006G195500, Sobic.006G195600, Sobic.006G195900, Sobic.006G196300, Sobic.006G196900, Sobic.006G197900, Sobic.006G198900, Sobic.006G200901, Sobic.006G202100, Sobic.006G202300, Sobic.006G202500, Sobic.006G202700, Sobic.006G204300, Sobic.006G204800, Sobic.006G205900, Sobic.006G206900, Sobic.006G207200, Sobic.006G208050, Sobic.006G208100, Sobic.006G208400, Sobic.006G210266, Sobic.006G210800, Sobic.006G210900,
Sobic.006G211000, Sobic.006G211100, Sobic.006G211200, Sobic.006G212000, Sobic.006G212100, Sobic.006G212600, Sobic.006G212900, Sobic.006G213000, Sobic.006G216000, Sobic.006G216400, Sobic.006G217000, Sobic.006G217400, Sobic.006G218000, Sobic.006G218700, Sobic.006G220000, Sobic.006G221600, Sobic.006G221700, Sobic.006G222200, Sobic.006G223200, Sobic.006G223300, Sobic.006G223500, Sobic.006G224300, Sobic.006G224400, Sobic.006G225400, Sobic.006G226300,
Sobic.006G231266, Sobic.006G231332, Sobic.006G231400, Sobic.006G232000, Sobic.006G232500, Sobic.006G233000, Sobic.006G235300, Sobic.006G235350, Sobic.006G235600, Sobic.006G236900, Sobic.006G237400, Sobic.006G237500, Sobic.006G238100, Sobic.006G238900, Sobic.006G239000, Sobic.006G239300, Sobic.006G239400, Sobic.006G240100, Sobic.006G240200, Sobic.006G240900, Sobic.006G241000, Sobic.006G241200, Sobic.006G242401, Sobic.006G242500, Sobic.006G243000,
Sobic.006G243100, Sobic.006G243400, Sobic.006G244600, Sobic.006G247400, Sobic.006G248600, Sobic.006G248700, Sobic.006G248900, Sobic.006G249700, Sobic.006G249800, Sobic.006G251900, Sobic.006G252100, Sobic.006G254100, Sobic.006G254700, Sobic.006G254800, Sobic.006G255100, Sobic.006G256700, Sobic.006G257200, Sobic.006G257300, Sobic.006G257900, Sobic.006G258300, Sobic.006G260101, Sobic.006G260800, Sobic.006G262300, Sobic.006G263400, Sobic.006G263700,
Sobic.006G264700, Sobic.006G264800, Sobic.006G266100, Sobic.006G266850, Sobic.006G267700, Sobic.006G267800, Sobic.006G267900, Sobic.006G268100, Sobic.006G269501, Sobic.006G270000, Sobic.006G271800, Sobic.006G271900, Sobic.006G272300, Sobic.006G274100, Sobic.006G274400, Sobic.006G274866, Sobic.006G275600, Sobic.006G275700, Sobic.006G276200, Sobic.006G278000, Sobic.006G280300, Sobic.006G281066, Sobic.007G001600, Sobic.007G007900, Sobic.007G008800,
Sobic.007G010800, Sobic.007G012700, Sobic.007G013200, Sobic.007G013400, Sobic.007G013900, Sobic.007G016600, Sobic.007G018500, Sobic.007G018900, Sobic.007G019000, Sobic.007G019100, Sobic.007G019400, Sobic.007G022000, Sobic.007G024300, Sobic.007G024500, Sobic.007G026000, Sobic.007G026200, Sobic.007G026900, Sobic.007G028900, Sobic.007G029400, Sobic.007G033800, Sobic.007G034400, Sobic.007G036700, Sobic.007G037000, Sobic.007G037900, Sobic.007G038000,
Sobic.007G043900, Sobic.007G048500, Sobic.007G050300, Sobic.007G053300, Sobic.007G053600, Sobic.007G055100, Sobic.007G056300, Sobic.007G056900, Sobic.007G057201, Sobic.007G059900, Sobic.007G065600, Sobic.007G069000, Sobic.007G069900, Sobic.007G071900, Sobic.007G073900, Sobic.007G074000, Sobic.007G074300, Sobic.007G075200, Sobic.007G078100, Sobic.007G079700, Sobic.007G081400, Sobic.007G083500, Sobic.007G086600, Sobic.007G088900, Sobic.007G090537,
Sobic.007G095100, Sobic.007G096000, Sobic.007G098100, Sobic.007G102700, Sobic.007G112600, Sobic.007G115200, Sobic.007G117200, Sobic.007G122600, Sobic.007G124600, Sobic.007G124900, Sobic.007G125100, Sobic.007G128000, Sobic.007G128800, Sobic.007G130000, Sobic.007G130900, Sobic.007G133400, Sobic.007G133700, Sobic.007G133733, Sobic.007G134800, Sobic.007G134900, Sobic.007G136100, Sobic.007G137750, Sobic.007G138000, Sobic.007G138700, Sobic.007G139100,
Sobic.007G139300, Sobic.007G139400, Sobic.007G140300, Sobic.007G140400, Sobic.007G143600, Sobic.007G150900, Sobic.007G152300, Sobic.007G152900, Sobic.007G153400, Sobic.007G154800, Sobic.007G155900, Sobic.007G156500, Sobic.007G157500, Sobic.007G157900, Sobic.007G158300, Sobic.007G159700, Sobic.007G160501, Sobic.007G161000, Sobic.007G161600, Sobic.007G162300, Sobic.007G162901, Sobic.007G163700, Sobic.007G168200, Sobic.007G168300, Sobic.007G169000,
Sobic.007G169100, Sobic.007G171200, Sobic.007G173700, Sobic.007G175500, Sobic.007G177150, Sobic.007G177300, Sobic.007G177801, Sobic.007G178600, Sobic.007G179800, Sobic.007G180800, Sobic.007G181400, Sobic.007G182101, Sobic.007G184200, Sobic.007G184400, Sobic.007G184500, Sobic.007G184600, Sobic.007G184700, Sobic.007G185400, Sobic.007G186100, Sobic.007G187700, Sobic.007G188300, Sobic.007G188900, Sobic.007G189800, Sobic.007G190100, Sobic.007G190466,
Sobic.007G190700, Sobic.007G192400, Sobic.007G192700, Sobic.007G193800, Sobic.007G193900, Sobic.007G195000, Sobic.007G195100, Sobic.007G195201, Sobic.007G196900, Sobic.007G197000, Sobic.007G197450, Sobic.007G203000, Sobic.007G203700, Sobic.007G204100, Sobic.007G204300, Sobic.007G204800, Sobic.007G205700, Sobic.007G206200, Sobic.007G207200, Sobic.007G208300, Sobic.007G208600, Sobic.007G209500, Sobic.007G210200, Sobic.007G210400, Sobic.007G211700,
Sobic.007G212300, Sobic.007G213100, Sobic.007G216100, Sobic.007G217350, Sobic.007G219300, Sobic.007G222700, Sobic.007G224500, Sobic.007G225400, Sobic.007G226100, Sobic.008G000600, Sobic.008G008000, Sobic.008G008601, Sobic.008G009600, Sobic.008G011901, Sobic.008G014300, Sobic.008G016100, Sobic.008G018600, Sobic.008G019466, Sobic.008G019532, Sobic.008G019700, Sobic.008G020500, Sobic.008G021000, Sobic.008G021700, Sobic.008G023401, Sobic.008G024100,
Sobic.008G024600, Sobic.008G024800, Sobic.008G025200, Sobic.008G026400, Sobic.008G026700, Sobic.008G032200, Sobic.008G032300, Sobic.008G035501, Sobic.008G035700, Sobic.008G036300, Sobic.008G036350, Sobic.008G037700, Sobic.008G038600, Sobic.008G039700, Sobic.008G039900, Sobic.008G040000, Sobic.008G040100, Sobic.008G041700, Sobic.008G042000, Sobic.008G042700, Sobic.008G043300, Sobic.008G043500, Sobic.008G043800, Sobic.008G045100, Sobic.008G048200,
Sobic.008G049100, Sobic.008G050600, Sobic.008G050700, Sobic.008G051300, Sobic.008G053500, Sobic.008G054000, Sobic.008G054600, Sobic.008G056000, Sobic.008G057700, Sobic.008G057900, Sobic.008G058100, Sobic.008G058600, Sobic.008G061100, Sobic.008G061201, Sobic.008G062700, Sobic.008G062900, Sobic.008G066000, Sobic.008G066700, Sobic.008G067100, Sobic.008G072500, Sobic.008G075100, Sobic.008G075900, Sobic.008G078300, Sobic.008G082800, Sobic.008G084100,
Sobic.008G088100, Sobic.008G088200, Sobic.008G088812, Sobic.008G088878, Sobic.008G089500, Sobic.008G092200, Sobic.008G098032, Sobic.008G098098, Sobic.008G098800, Sobic.008G103300, Sobic.008G103500, Sobic.008G104100, Sobic.008G104200, Sobic.008G108500, Sobic.008G110600, Sobic.008G112100, Sobic.008G113200, Sobic.008G113400, Sobic.008G113500, Sobic.008G116100, Sobic.008G116300, Sobic.008G116600, Sobic.008G118100, Sobic.008G119600, Sobic.008G122250,
Sobic.008G123200, Sobic.008G127300, Sobic.008G127550, Sobic.008G129300, Sobic.008G129700, Sobic.008G129800, Sobic.008G133000, Sobic.008G134800, Sobic.008G135701, Sobic.008G136800, Sobic.008G139700, Sobic.008G140800, Sobic.008G144401, Sobic.008G147400, Sobic.008G147500, Sobic.008G149500, Sobic.008G149900, Sobic.008G151432, Sobic.008G151900, Sobic.008G153500, Sobic.008G159400, Sobic.008G160000, Sobic.008G161500, Sobic.008G161800, Sobic.008G162000,
Sobic.008G162300, Sobic.008G164525, Sobic.008G164600, Sobic.008G165100, Sobic.008G165700, Sobic.008G171800, Sobic.008G173900, Sobic.008G179000, Sobic.008G184500, Sobic.008G188500, Sobic.008G190400, Sobic.009G001200, Sobic.009G001900, Sobic.009G004400, Sobic.009G004500, Sobic.009G005750, Sobic.009G008000, Sobic.009G010700, Sobic.009G011600, Sobic.009G012800, Sobic.009G013900, Sobic.009G015000, Sobic.009G015133, Sobic.009G016201, Sobic.009G016400,
Sobic.009G016500, Sobic.009G020800, Sobic.009G022100, Sobic.009G023501, Sobic.009G023700, Sobic.009G024300, Sobic.009G024400, Sobic.009G024500, Sobic.009G024600, Sobic.009G025300, Sobic.009G026101, Sobic.009G026500, Sobic.009G026650, Sobic.009G027000, Sobic.009G027300, Sobic.009G028600, Sobic.009G029800, Sobic.009G030701, Sobic.009G031000, Sobic.009G031100, Sobic.009G033600, Sobic.009G034100, Sobic.009G036500, Sobic.009G037600, Sobic.009G037700,
Sobic.009G038600, Sobic.009G038701, Sobic.009G038800, Sobic.009G040600, Sobic.009G040700, Sobic.009G040800, Sobic.009G041600, Sobic.009G041900, Sobic.009G042900, Sobic.009G043800, Sobic.009G045100, Sobic.009G045400, Sobic.009G045800, Sobic.009G045900, Sobic.009G046800, Sobic.009G048201, Sobic.009G050100, Sobic.009G050900, Sobic.009G052200, Sobic.009G052700, Sobic.009G054400, Sobic.009G054800, Sobic.009G054900, Sobic.009G056400, Sobic.009G056500,
Sobic.009G056800, Sobic.009G061700, Sobic.009G062000, Sobic.009G062800, Sobic.009G063800, Sobic.009G063900, Sobic.009G064300, Sobic.009G066600, Sobic.009G068000, Sobic.009G069200, Sobic.009G069800, Sobic.009G071100, Sobic.009G072000, Sobic.009G072700, Sobic.009G076550, Sobic.009G077100, Sobic.009G080400, Sobic.009G080700, Sobic.009G081500, Sobic.009G083300, Sobic.009G084900, Sobic.009G087850, Sobic.009G093900, Sobic.009G094800, Sobic.009G096100,
Sobic.009G099050, Sobic.009G100500, Sobic.009G103300, Sobic.009G103800, Sobic.009G104100, Sobic.009G104700, Sobic.009G105200, Sobic.009G105800, Sobic.009G105900, Sobic.009G106960, Sobic.009G107400, Sobic.009G116766, Sobic.009G119000, Sobic.009G122600, Sobic.009G124400, Sobic.009G127000, Sobic.009G127201, Sobic.009G127400, Sobic.009G128901, Sobic.009G131550, Sobic.009G131600, Sobic.009G131800, Sobic.009G131900, Sobic.009G132800, Sobic.009G135000,
Sobic.009G135400, Sobic.009G140400, Sobic.009G140500, Sobic.009G140800, Sobic.009G142600, Sobic.009G143900, Sobic.009G145350, Sobic.009G147500, Sobic.009G147800, Sobic.009G148950, Sobic.009G149000, Sobic.009G149900, Sobic.009G151100, Sobic.009G151700, Sobic.009G153300, Sobic.009G153600, Sobic.009G154700, Sobic.009G155050, Sobic.009G157600, Sobic.009G157900, Sobic.009G158700, Sobic.009G161800, Sobic.009G162000, Sobic.009G163400, Sobic.009G164200,
Sobic.009G165400, Sobic.009G167800, Sobic.009G168400, Sobic.009G169100, Sobic.009G171200, Sobic.009G172600, Sobic.009G175300, Sobic.009G178400, Sobic.009G179100, Sobic.009G179600, Sobic.009G180200, Sobic.009G182200, Sobic.009G182400, Sobic.009G183101, Sobic.009G184400, Sobic.009G186400, Sobic.009G187300, Sobic.009G187400, Sobic.009G187500, Sobic.009G188750, Sobic.009G189200, Sobic.009G189400, Sobic.009G190100, Sobic.009G191400, Sobic.009G194200,
Sobic.009G195500, Sobic.009G196001, Sobic.009G196600, Sobic.009G198900, Sobic.009G200800, Sobic.009G200900, Sobic.009G201000, Sobic.009G201900, Sobic.009G203733, Sobic.009G203800, Sobic.009G207200, Sobic.009G207300, Sobic.009G208800, Sobic.009G209100, Sobic.009G210400, Sobic.009G211100, Sobic.009G212200, Sobic.009G212300, Sobic.009G213150, Sobic.009G213200, Sobic.009G213300, Sobic.009G213400, Sobic.009G213500, Sobic.009G213900, Sobic.009G213950,
Sobic.009G214000, Sobic.009G214300, Sobic.009G216000, Sobic.009G216600, Sobic.009G217900, Sobic.009G219900, Sobic.009G220000, Sobic.009G221600, Sobic.009G223200, Sobic.009G223500, Sobic.009G224200, Sobic.009G224500, Sobic.009G224600, Sobic.009G224800, Sobic.009G225200, Sobic.009G225900, Sobic.009G226700, Sobic.009G227201, Sobic.009G228300, Sobic.009G228500, Sobic.009G228600, Sobic.009G229100, Sobic.009G232400, Sobic.009G234000, Sobic.009G234400,
Sobic.009G234700, Sobic.009G235100, Sobic.009G235200, Sobic.009G237400, Sobic.009G238100, Sobic.009G239600, Sobic.009G240000, Sobic.009G241900, Sobic.009G242700, Sobic.009G243000, Sobic.009G243600, Sobic.009G245700, Sobic.009G245800, Sobic.009G246700, Sobic.009G247400, Sobic.009G247601, Sobic.009G248700, Sobic.009G249100, Sobic.009G250000, Sobic.009G251200, Sobic.009G254200, Sobic.009G254900, Sobic.009G257500, Sobic.009G257600, Sobic.009G259300,
Sobic.010G000300, Sobic.010G000800, Sobic.010G002800, Sobic.010G003400, Sobic.010G007800, Sobic.010G008900, Sobic.010G009200, Sobic.010G009400, Sobic.010G011200, Sobic.010G013500, Sobic.010G013700, Sobic.010G013800, Sobic.010G015000, Sobic.010G015100, Sobic.010G015700, Sobic.010G017300, Sobic.010G017400, Sobic.010G017900, Sobic.010G018800, Sobic.010G018900, Sobic.010G019000, Sobic.010G020800, Sobic.010G022800, Sobic.010G027600, Sobic.010G027700,
Sobic.010G028100, Sobic.010G029100, Sobic.010G031400, Sobic.010G032700, Sobic.010G034100, Sobic.010G034200, Sobic.010G037400, Sobic.010G043500, Sobic.010G043800, Sobic.010G045000, Sobic.010G045200, Sobic.010G045600, Sobic.010G049400, Sobic.010G053600, Sobic.010G053800, Sobic.010G053900, Sobic.010G054300, Sobic.010G055500, Sobic.010G055600, Sobic.010G055700, Sobic.010G057633, Sobic.010G059700, Sobic.010G060701, Sobic.010G062600, Sobic.010G063033,
Sobic.010G063300, Sobic.010G065700, Sobic.010G066400, Sobic.010G067300, Sobic.010G067400, Sobic.010G070500, Sobic.010G070600, Sobic.010G071000, Sobic.010G072400, Sobic.010G072800, Sobic.010G073000, Sobic.010G073100, Sobic.010G073200, Sobic.010G073800, Sobic.010G073900, Sobic.010G074980, Sobic.010G076400, Sobic.010G077250, Sobic.010G079500, Sobic.010G080800, Sobic.010G083000, Sobic.010G083050, Sobic.010G083300, Sobic.010G085100, Sobic.010G087300,
Sobic.010G091500, Sobic.010G093200, Sobic.010G093600, Sobic.010G094900, Sobic.010G095300, Sobic.010G099200, Sobic.010G099600, Sobic.010G101200, Sobic.010G101300, Sobic.010G101400, Sobic.010G102800, Sobic.010G103100, Sobic.010G103800, Sobic.010G105200, Sobic.010G106601, Sobic.010G108500, Sobic.010G111200, Sobic.010G111800, Sobic.010G114000, Sobic.010G114200, Sobic.010G121100, Sobic.010G123700, Sobic.010G125500, Sobic.010G132300, Sobic.010G134000,
Sobic.010G135100, Sobic.010G136250, Sobic.010G147700, Sobic.010G148200, Sobic.010G151700, Sobic.010G155300, Sobic.010G158766, Sobic.010G160500, Sobic.010G161525, Sobic.010G162000, Sobic.010G163150, Sobic.010G163200, Sobic.010G166400, Sobic.010G170000, Sobic.010G170900, Sobic.010G171800, Sobic.010G173100, Sobic.010G176300, Sobic.010G178050, Sobic.010G178100, Sobic.010G178700, Sobic.010G180100, Sobic.010G181000, Sobic.010G181150, Sobic.010G181500,
Sobic.010G181701, Sobic.010G183300, Sobic.010G184900, Sobic.010G185000, Sobic.010G187600, Sobic.010G188000, Sobic.010G188900, Sobic.010G189800, Sobic.010G190500, Sobic.010G193900, Sobic.010G195000, Sobic.010G195701, Sobic.010G196466, Sobic.010G197000, Sobic.010G198000, Sobic.010G199300, Sobic.010G199900, Sobic.010G201388, Sobic.010G201444, Sobic.010G201500, Sobic.010G201900, Sobic.010G202800, Sobic.010G202900, Sobic.010G203300, Sobic.010G206200,
Sobic.010G206300, Sobic.010G207400, Sobic.010G210500, Sobic.010G216100, Sobic.010G219000, Sobic.010G219700, Sobic.010G220500, Sobic.010G220600, Sobic.010G222900, Sobic.010G223600, Sobic.010G225500, Sobic.010G226201, Sobic.010G228700, Sobic.010G230600, Sobic.010G231700, Sobic.010G231800, Sobic.010G236300, Sobic.010G240500, Sobic.010G240900, Sobic.010G241700, Sobic.010G244300, Sobic.010G244400, Sobic.010G245601, Sobic.010G245900, Sobic.010G247700,
Sobic.010G249100, Sobic.010G249400, Sobic.010G250100, Sobic.010G250700, Sobic.010G251600, Sobic.010G252200, Sobic.010G252600, Sobic.010G252800, Sobic.010G254900, Sobic.010G255700, Sobic.010G256932, Sobic.010G257600, Sobic.010G258000, Sobic.010G258600, Sobic.010G258800, Sobic.010G260400, Sobic.010G261900, Sobic.010G262000, Sobic.010G263101, Sobic.010G263600, Sobic.010G263800, Sobic.010G263900, Sobic.010G264200, Sobic.010G264300, Sobic.010G264400,
Sobic.010G264500, Sobic.010G268100, Sobic.010G269300, Sobic.010G269500, Sobic.010G269600, Sobic.010G269800, Sobic.010G273200, Sobic.010G275400, Sobic.010G275500, Sobic.010G277900, Sobic.010G278800, Sobic.K001650, Sobic.K003250, Sobic.K003600, Sobic.K005300, Sobic.K005400, Sobic.K008500, Sobic.K009100, Sobic.K009600, Sobic.K013100, Sobic.K020500, Sobic.K033000
